A/V-type ATP synthase in Oceanidesulfovibrio marinus CS1

Genome GCF_013085545.1 (Thermodesulfobacteriota); 5 of 8 orthologous groups present.

- NtpA, Archaeal/vacuolar-type H+-ATPase catalytic subunit A/Vma1 (COG1155; EC 7.1.2.2): E8L03_RS09945 (WP_244963714.1, 666 aa)
  ATP + H2O + 4 H(+)(in) = ADP + phosphate + 5 H(+)(out)
- NtpB, Archaeal/vacuolar-type H+-ATPase subunit B/Vma2 (COG1156; EC 7.1.2.2): E8L03_RS09940 (WP_144305908.1, 434 aa)
  ATP + H2O + 4 H(+)(in) = ADP + phosphate + 5 H(+)(out)
- NtpI, Archaeal/vacuolar-type H+-ATPase subunit I/STV1 (COG1269; EC 7.1.2.2): E8L03_RS09930 (WP_171267252.1, 610 aa)
  ATP + H2O + 4 H(+)(in) = ADP + phosphate + 5 H(+)(out)
- NtpE, Archaeal/vacuolar-type H+-ATPase subunit E/Vma4 (COG1390; EC 7.1.2.2): E8L03_RS09955 (WP_171267254.1, 214 aa)
  ATP + H2O + 4 H(+)(in) = ADP + phosphate + 5 H(+)(out)
- NtpD, Archaeal/vacuolar-type H+-ATPase subunit D/Vma8 (COG1394; EC 7.1.2.2): E8L03_RS09935 (WP_171267253.1, 201 aa)
  ATP + H2O + 4 H(+)(in) = ADP + phosphate + 5 H(+)(out)
Not found in this genome: NtpF (COG1436), NtpC (COG1527), NtpH (COG2811)
